Pyridoxine 5'-phosphate biosynthesis in Gemmatimonas phototrophica

Class: Cofactor biosynthesis. Proteins placed by automatic annotation (unreviewed entries).

Sub-pathway: pyridoxine 5'-phosphate from D-erythrose 4-phosphate
Step 5 of 5: pyridoxine 5'-phosphate synthase (EC 2.6.99.2). Genes: pdxJ (GEMMAAP_07115, A0A143BI47)
  3-amino-2-oxopropyl phosphate + 1-deoxy-D-xylulose 5-phosphate = pyridoxine 5'-phosphate + phosphate + 2 H2O + H(+) [RHEA:15265]
